DTMP biosynthesis via salvage pathway in Mesorhizobium helmanticense

Class: Pyrimidine metabolism. Proteins placed by automatic annotation (unreviewed entries).

Sub-pathway: dTMP from thymine
Step 1 of 2: thymidine phosphorylase (EC 2.4.2.4); pyrimidine-nucleoside phosphorylase (EC 2.4.2.2). Genes: deoA (C9427_12590, A0A2T4IWD6)
  thymidine + phosphate = 2-deoxy-alpha-D-ribose 1-phosphate + thymine [RHEA:16037]
